Pathway: Biosynthesis of various plant secondary metabolites - Otariodibacter oris
KEGG pathway ooi00999
Organism: Otariodibacter oris (Prokaryotes > Bacteria > other Gammaproteobacteria > Otariodibacter)
Genes are placed on KEGG's reference pathway by orthology. The organism may not use every step.
Class: Metabolism > Biosynthesis of other secondary metabolites

Reactions:
  L-Methionine => S-Adenosyl-L-methionine. Orthophosphate + Diphosphate + S-Adenosyl-L-methionine <=> ATP + L-Methionine + H2O (R00177, EC 2.5.1.6). Catalysed by S-adenosylmethionine synthetase: A6A10_05510.
  3-Dehydroshikimate => 3,5-Dehydroshikimate. 3-Dehydroshikimate + NADP+ <=> 3,5-Dehydroshikimate + NADPH + H+ (R12885, EC 1.1.1.25). Catalysed by shikimate dehydrogenase: A6A10_01640.
